Organism: Physcomitrium patens
Source: MapMan bin assignment (MapMan store resource 542)

Dodecenoyl-CoA isomerase (2):
pp3c5_25300v3.1, pp3c15_6310v3.1

Dienoyl-CoA isomerase (1):
pp3c16_3210v3.1

Dienoyl-CoA reductase (2):
pp3c20_21940v3.1, pp3c23_13630v3.1

MapMan bin: Lipid metabolism > fatty acid metabolism > fatty acid degradation > auxiliary degradation activities
Identifier: 5.1.9.5
Parent bin: Lipid metabolism > fatty acid metabolism > fatty acid degradation
Child terms with annotated genes: Lipid metabolism > fatty acid metabolism > fatty acid degradation > auxiliary degradation activities > dodecenoyl-CoA isomerase (2); Lipid metabolism > fatty acid metabolism > fatty acid degradation > auxiliary degradation activities > dienoyl-CoA isomerase (1); Lipid metabolism > fatty acid metabolism > fatty acid degradation > auxiliary degradation activities > dienoyl-CoA reductase (2)
